Butirosin and neomycin biosynthesis in Lederbergia wuyishanensis
Subsystem of 1347903.3 (emmamglass/ProbioticsAndWomensHealth), a genome-scale metabolic model of Lederbergia wuyishanensis. It holds 4 reactions and 7 genes.
The model file names no subsystems; reactions are grouped by the subsystem or pathway that their identifiers have in BiGG, VMH, KEGG or MetaCyc, so a group may be only a fragment of its pathway.
Gene identifiers with a prefix, such as spsy:AZE41_21270, appear to be sequence matches in KEGG and can belong to other species.

1. Gamma-L-Glutamyl-Butirosin-B Gamma-Glutamyltransferase (Cyclizing) (rxn15864_c), EC 2.3.2.-, 4.3.2.-, 4.3.2.6
   gamma-L-Glutamyl-butirosin B -> 5-Oxoproline + Butirosin B  (cytosol)
   Genes: ag:BAE07071

2. R08911 (rxn15865_c), EC 5.1.3.-
   Butirosin B <-> Butirosin A  (cytosol)
   Genes: ag:BAE07070

3. FMN reductase (rxn13939_c), EC 1.5.1.-, 1.5.1.29, 1.5.1.38
   NADPH + FMN + H+ <-> NADP + FMNH2  (cytosol)
   Genes: spsy:AZE41_21270 or bif:N288_13555 or ana:alr4777 or bthv:CQJ30_04245

4. FMNH2:NAD+ oxidoreductase (rxn03974_c), EC 1.5.1.-, 1.5.1.29, 1.5.1.39
   NAD + FMNH2 <-> NADH + FMN + H+  (cytosol)
   Genes: lpw:LpgJCM5343_16810